A KEGG organism pathway
Organism: Shewanella marisflavi (Prokaryotes > Bacteria > other Gammaproteobacteria > Shewanella)
The steps and any description are KEGG's general ones. This genome's genes are matched to them by orthology.

## Reaction sequence 1 (genes listed for only part of it)
1) Sulfur-carrier protein => Adenylyl-[sulfur-carrier protein]. Sulfur-carrier protein + ATP <=> Adenylyl-[sulfur-carrier protein] + Diphosphate (R07459, EC 2.7.7.73). Catalysed by sulfur carrier protein ThiS adenylyltransferase: CFF01_08810.
2) Adenylyl-[sulfur-carrier protein] => Thiocarboxy-[sulfur-carrier protein]. [Enzyme]-S-sulfanylcysteine + Adenylyl-[sulfur-carrier protein] + Reduced acceptor <=> AMP + Thiocarboxy-[sulfur-carrier protein] + [Enzyme]-cysteine + Acceptor (R07461, EC 2.8.1.4). Catalysed by tRNA uracil 4-sulfurtransferase: CFF01_05565.
3) New starting compound: L-Tyrosine => Iminoglycine. L-Tyrosine + S-Adenosyl-L-methionine + Reduced acceptor <=> Iminoglycine + 4-Cresol + 5'-Deoxyadenosine + L-Methionine + Acceptor (R10246, EC 4.1.99.19). Catalysed by 2-iminoacetate synthase: thiH (CFF01_08825).
4) 1-Deoxy-D-xylulose 5-phosphate + Iminoglycine + Thiocarboxy-[sulfur-carrier protein] => 2-[(2R,5Z)-2-Carboxy-4-methylthiazol-5(2H)-ylidene]ethyl phosphate. 1-Deoxy-D-xylulose 5-phosphate + Iminoglycine + Thiocarboxy-[sulfur-carrier protein] <=> 2-[(2R,5Z)-2-Carboxy-4-methylthiazol-5(2H)-ylidene]ethyl phosphate + Sulfur-carrier protein + 2 H2O (R10247, EC 2.8.1.10). Catalysed by thiazole synthase: CFF01_08820.
5) 2-[(2R,5Z)-2-Carboxy-4-methylthiazol-5(2H)-ylidene]ethyl phosphate => 2-(2-Carboxy-4-methylthiazol-5-yl)ethyl phosphate. Reaction R09977. No gene is listed for this step.
6) New starting compound: Aminoimidazole ribotide => 4-Amino-2-methyl-5-(phosphooxymethyl)pyrimidine. Aminoimidazole ribotide + S-Adenosyl-L-methionine <=> 4-Amino-2-methyl-5-(phosphooxymethyl)pyrimidine + 5'-Deoxyadenosine + L-Methionine + Formate + CO (R03472, EC 4.1.99.17). Catalysed by phosphomethylpyrimidine synthase: CFF01_08800.
7) 4-Amino-2-methyl-5-(phosphooxymethyl)pyrimidine => 4-Amino-5-hydroxymethyl-2-methylpyrimidine diphosphate. ATP + 4-Amino-2-methyl-5-(phosphooxymethyl)pyrimidine <=> ADP + 4-Amino-5-hydroxymethyl-2-methylpyrimidine diphosphate (R04509, EC 2.7.4.7). Catalysed by hydroxymethylpyrimidine kinase / phosphomethylpyrimidine kinase / thiamine-phosphate diphosphorylase: CFF01_08805.
8) 4-Amino-5-hydroxymethyl-2-methylpyrimidine diphosphate + 2-(2-Carboxy-4-methylthiazol-5-yl)ethyl phosphate => Thiamin monophosphate. 4-Amino-5-hydroxymethyl-2-methylpyrimidine diphosphate + 2-(2-Carboxy-4-methylthiazol-5-yl)ethyl phosphate <=> Thiamin monophosphate + Diphosphate + CO2 (R10712, EC 2.5.1.3). Catalysed by hydroxymethylpyrimidine kinase / phosphomethylpyrimidine kinase / thiamine-phosphate diphosphorylase: CFF01_08805.
9) Thiamin monophosphate => Thiamin diphosphate. ATP + Thiamin monophosphate <=> ADP + Thiamin diphosphate (R00617, EC 2.7.4.16). Catalysed by thiamine-monophosphate kinase: CFF01_13435.

## Reaction sequence 2 (genes listed for only part of it)
1) 5-(2-Hydroxyethyl)-4-methylthiazole => 4-Methyl-5-(2-phosphooxyethyl)thiazole. Reaction R04448. No gene is listed for this step.
2) New starting compound: 4-Amino-5-hydroxymethyl-2-methylpyrimidine => 4-Amino-2-methyl-5-(phosphooxymethyl)pyrimidine. ATP + 4-Amino-5-hydroxymethyl-2-methylpyrimidine <=> ADP + 4-Amino-2-methyl-5-(phosphooxymethyl)pyrimidine (R03471, EC 2.7.1.49). Catalysed by hydroxymethylpyrimidine kinase / phosphomethylpyrimidine kinase / thiamine-phosphate diphosphorylase: CFF01_08805.
3) 4-Amino-2-methyl-5-(phosphooxymethyl)pyrimidine => 4-Amino-5-hydroxymethyl-2-methylpyrimidine diphosphate. Reaction R04509 (CFF01_08805), as in step 7 of reaction sequence 1.
4) 4-Amino-5-hydroxymethyl-2-methylpyrimidine diphosphate + 4-Methyl-5-(2-phosphooxyethyl)thiazole => Thiamin monophosphate. 4-Amino-5-hydroxymethyl-2-methylpyrimidine diphosphate + 4-Methyl-5-(2-phosphooxyethyl)thiazole <=> Diphosphate + Thiamin monophosphate (R03223, EC 2.5.1.3). Catalysed by hydroxymethylpyrimidine kinase / phosphomethylpyrimidine kinase / thiamine-phosphate diphosphorylase: CFF01_08805.

## Further reactions
- Thiamin monophosphate => Thiamine. Thiamin monophosphate + H2O <=> Thiamine + Orthophosphate (R02135, EC 3.1.3.1, 3.1.3.100). Catalysed by alkaline phosphatase: CFF01_13600, CFF01_13605, CFF01_15985; ribosome biogenesis GTPase / thiamine phosphate phosphatase: CFF01_02675.
- Thiamin diphosphate => Thiamin monophosphate. Thiamin diphosphate + H2O <=> Thiamin monophosphate + Orthophosphate (R00615, EC 3.6.1.-). Catalysed by ribosome biogenesis GTPase / thiamine phosphate phosphatase: CFF01_02675.
- Thiamin diphosphate => Thiamin triphosphate. Thiamin diphosphate + ADP <=> Thiamin triphosphate + AMP (R11319, EC 2.7.4.3). Catalysed by adenylate kinase: CFF01_08075.
- D-Glyceraldehyde 3-phosphate + Pyruvate => 1-Deoxy-D-xylulose 5-phosphate. Pyruvate + D-Glyceraldehyde 3-phosphate <=> 1-Deoxy-D-xylulose 5-phosphate + CO2 (R05636, EC 2.2.1.7). Catalysed by 1-deoxy-D-xylulose-5-phosphate synthase: CFF01_05540.
- [Enzyme]-cysteine + L-Cysteine => [Enzyme]-S-sulfanylcysteine. [Enzyme]-cysteine + L-Cysteine <=> [Enzyme]-S-sulfanylcysteine + L-Alanine (R07460, EC 2.8.1.7). Catalysed by cysteine desulfurase: CFF01_07740, CFF01_16520.

The pathway described above: Thiamine metabolism - Shewanella marisflavi
KEGG pathway smav00730
Class: Metabolism > Metabolism of cofactors and vitamins

## Modules complete in this genome
- Thiamine biosynthesis, prokaryotes, AIR (+ DXP/tyrosine) => TMP/TPP (M00127)
